Putative Transporters in Sciscionella marina DSM 45152
Subsystem of EMBL GEMs Sciscionella marina DSM 45152, a genome-scale metabolic model of Sciscionella marina DSM 45152. It holds 4 reactions and 3 genes.
The model file names no subsystems; reactions are grouped by the subsystem or pathway that their identifiers have in BiGG, VMH, KEGG or MetaCyc, so a group may be only a fragment of its pathway.

reaction | equation | compartment | EC | gene rule | PMID
GLCRt2r: D-glucarate transport via proton symport, reversible | D-Glucarate [extracellular space] + H+ [extracellular space] <-> D-Glucarate [cytosol] + H+ [cytosol] | several | - | WP_020495843.1 or WP_026197502.1 | -
HCINNMt2r: 3-hydroxycinnamic acid transport via proton symport, reversible | 3-hydroxycinnamic acid [extracellular space] + H+ [extracellular space] <-> 3-hydroxycinnamic acid [cytosol] + H+ [cytosol] | several | - | WP_020495727.1 | -
HPPPNt2r: 3-(3-hydroxyphenyl)propionate transport via proton symport, reversible | 3-(3-hydroxy-phenyl)propionate [extracellular space] + H+ [extracellular space] <-> 3-(3-hydroxy-phenyl)propionate [cytosol] + H+ [cytosol] | several | - | WP_020495727.1 | -
PPPNt2r: 3-phenylpropionate transport via proton symport, reversible | H+ [extracellular space] + Phenylpropanoate [extracellular space] <-> H+ [cytosol] + Phenylpropanoate [cytosol] | several | - | - | -

Genes: WP_020495843.1, WP_026197502.1, WP_020495727.1